2754694.3 (emmamglass/ProbioticsAndWomensHealth): Lipopolysaccharide biosynthesis
Organism: Chryseobacterium manosquense
12 reactions and 17 genes.
The model file names no subsystems; reactions are grouped by the subsystem or pathway that their identifiers have in BiGG, VMH, KEGG or MetaCyc, so a group may be only a fragment of its pathway.
Identifiers like fba:FIC_00672 are KEGG genes, often of other species, which seem to stand in for this genome's matching genes.

1. Udp-2,3-Diacylglucosamine Pyrophosphatase, EC 3.6.1.54
   H2O + UDP-2,3-bis(3-hydroxytetradecanoyl)glucosamine -> 2 H+ + UMP + Lipid X  (cytosol)
   Genes: fba:FIC_00672 or apib:G8C43_07765 or caci:CLOAM1417

2. Udp-2,3-Bis(3-Hydroxytetradecanoyl)Glucosamine:2,3-Bis-(3-Hydroxytetradecanoyl)-Alpha-D-Glucosaminyl-1-Phosphate 2,3-Bis(3-Hydroxytetradecanoyl)-Glucosaminyltransferase, EC 2.4.1.182
   Lipid X + UDP-2,3-bis(3-hydroxytetradecanoyl)glucosamine <-> Lipid A disaccharide + UDP  (cytosol)
   Genes: cnr:EB819_09265

3. Lipid-A 4'-Kinase, EC 2.7.1.130
   ATP + Lipid A disaccharide <-> ADP + H+ + Lipid IV(A)  (cytosol)
   Genes: fba:FIC_02186

4. Cmp-3-Deoxy-D-Manno-Oct-2-Ulosonate:Lipid Iva 3-Deoxy-D-Manno-Oct-2-Ulosonate Transferase, EC 2.4.99.12
   Lipid IV(A) + CMP-KDO <-> KDO-lipid IV(A) + CMP + H+  (cytosol)
   Genes: fba:FIC_00409

5. Cmp-3-Deoxy-D-Manno-Oct-2-Ulosonate:(Kdo)-Lipid Iva 3-Deoxy-D-Manno-Oct-2-Ulosonate Transferase, EC 2.4.99.13
   KDO-lipid IV(A) + CMP-KDO <-> kdo2-lipid iva + CMP + H+  (cytosol)
   Genes: fba:FIC_00409

6. LAUROYLACYLTRAN-RXN, EC 2.3.1.-, 2.3.1.241
   kdo2-lipid iva + Dodecanoyl-ACP <-> Lauroyl-KDO2-lipid IV(A) + ACP  (cytosol)
   Genes: chrz:CO230_07200

7. (R)-3-Hydroxytetradecanoly-[Acyl-Carrier-Protein]:Udp-N-Acetyl-Glucosamine 3-O-(3-Hydroxytetradecanoyl)Transferase, EC 2.3.1.129
   HMA + UDP-N-acetylglucosamine + H+ <-> UDP-3-O-(beta-hydroxymyristoyl)-N-acetylglucosamine + ACP  (cytosol)
   Genes: chrz:CO230_02390

8. LpxC deacetylase, EC 3.5.1.108
   H2O + UDP-3-O-(beta-hydroxymyristoyl)-N-acetylglucosamine <-> Acetate + UDP-3-O-(beta-hydroxymyristoyl)-D-glucosamine  (cytosol)
   Genes: chrz:CO230_02385

9. (3R)-3-Hydroxymyristoyl-[Acyl-Carrier Protein]:Udp-3-O-[(3R)-3-Hydroxymyristoyl]-Alpha-D-Glucosamine N-Acetyltransferase, EC 2.3.1.191
   UDP-2,3-bis(3-hydroxytetradecanoyl)glucosamine + ACP <-> UDP-3-O-(beta-hydroxymyristoyl)-D-glucosamine + HMA  (cytosol)
   Genes: cgn:OK18_09570 or dhy:DESAM_20948 or chrz:CO230_02380 or cpip:CJF12_19180

10. 2-Dehydro-3-deoxy-D-octonate-8-phosphate, EC 2.5.1.55, 4.1.2.16
   D-Arabinose5-phosphate + H2O + Phosphoenolpyruvate -> 3-Deoxy-D-manno-octulosonate8-phosphate + Phosphate  (cytosol)
   Genes: fba:FIC_01303

11. 3-Deoxy-Manno-Octulosonate-8-Phosphatase, EC 3.1.3.45
   H2O + 3-Deoxy-D-manno-octulosonate8-phosphate -> Phosphate + KDO  (cytosol)
   Genes: fba:FIC_02544

12. CTP:3-deoxy-D-manno-octulosonate cytidylyltransferase, EC 2.7.7.38
   KDO + CTP -> CMP-KDO + PPi + H+  (cytosol)
   Genes: fba:FIC_01430 or lyj:FKV23_08795